Purine metabolism - Candidatus Mycosynbacter amalyticus
KEGG pathway mama00230
Organism: Candidatus Mycosynbacter amalyticus (Prokaryotes > Bacteria > Bacteria incertae sedis > Mycosynbacter)
The steps and any description are KEGG's general ones. This genome's genes are matched to them by orthology.
Only part of this genome's gene assignments is listed here.
Class: Metabolism > Nucleotide metabolism

Deoxyribonucleotide biosynthesis, ADP/GDP/CDP/UDP => dATP/dGTP/dCTP/dUTP (module M00053, partly present)
Step 1: ADP => dADP. dADP + Thioredoxin disulfide + H2O <=> Thioredoxin + ADP (R02017, EC 1.17.4.1). Catalysed by ribonucleoside-diphosphate reductase beta chain: GII36_00480.
Step 2: dADP <=> dATP. ATP + dADP <=> ADP + dATP (R01137, EC 2.7.4.6). Catalysed by nucleoside-diphosphate kinase: GII36_00990.
Step 3: New starting compound: GDP => dGDP. dGDP + Thioredoxin disulfide + H2O <=> GDP + Thioredoxin (R02019, EC 1.17.4.1). Catalysed by ribonucleoside-diphosphate reductase beta chain: GII36_00480.
Step 4: dGDP <=> dGTP. ATP + dGDP <=> ADP + dGTP (R01857, EC 2.7.4.6). Catalysed by nucleoside-diphosphate kinase: GII36_00990.
Step 5: New starting compound: CDP => dCDP. dCDP + Thioredoxin disulfide + H2O <=> Thioredoxin + CDP (R02024, EC 1.17.4.1). Catalysed by ribonucleoside-diphosphate reductase beta chain: GII36_00480.
Step 6: dCDP => dCTP. ATP + dCDP <=> ADP + dCTP (R02326, EC 2.7.4.6). Catalysed by nucleoside-diphosphate kinase: GII36_00990.
Step 7: New starting compound: UDP => dUDP. dUDP + Thioredoxin disulfide + H2O <=> Thioredoxin + UDP (R02018, EC 1.17.4.1). Catalysed by ribonucleoside-diphosphate reductase beta chain: GII36_00480.
Step 8: dUDP => dUTP. ATP + dUDP <=> ADP + dUTP (R02331, EC 2.7.4.6). Catalysed by nucleoside-diphosphate kinase: GII36_00990.

Further reactions
  ADP <=> ATP. ATP + NDP <=> ADP + Nucleoside triphosphate (R00331, EC 2.7.4.6). Catalysed by nucleoside-diphosphate kinase: GII36_00990.
  GDP <=> GTP. ATP + GDP <=> ADP + GTP (R00330, EC 2.7.4.6). Catalysed by nucleoside-diphosphate kinase: GII36_00990.
  dZDP => dZTP. dZDP + ATP <=> dZTP + ADP (R12853, EC 2.7.4.6). Catalysed by nucleoside-diphosphate kinase: GII36_00990.
  ITP => IDP. ITP + H2O <=> IDP + Orthophosphate (R00719, EC 3.6.1.73). Catalysed by inosine/xanthosine triphosphatase: GII36_05350.
  IDP <=> ITP. ATP + IDP <=> ADP + ITP (R00722, EC 2.7.4.6). Catalysed by nucleoside-diphosphate kinase: GII36_00990.
  dIDP <=> dITP. ATP + dIDP <=> ADP + dITP (R03530, EC 2.7.4.6). Catalysed by nucleoside-diphosphate kinase: GII36_00990.
